Organism: Aegilops tauschii
Source: MapMan bin assignment (PLAZA 5.0)

Component (1):
AET2Gv20357400

Component (1):
AET1Gv20755500

MapMan bin: Cell cycle organisation > mitosis and meiosis > meiotic recombination > meiotic crossover > class I interference-sensitive crossover pathway > MSH4-MSH5 Holliday junction stabilizing heterodimer
Identifier: 13.3.5.5.1.2
Parent bin: Cell cycle organisation > mitosis and meiosis > meiotic recombination > meiotic crossover > class I interference-sensitive crossover pathway
Child terms with annotated genes: Cell cycle organisation > mitosis and meiosis > meiotic recombination > meiotic crossover > class I interference-sensitive crossover pathway > MSH4-MSH5 Holliday junction stabilizing heterodimer > component MSH4 (1); Cell cycle organisation > mitosis and meiosis > meiotic recombination > meiotic crossover > class I interference-sensitive crossover pathway > MSH4-MSH5 Holliday junction stabilizing heterodimer > component MSH5 (1)
